One subsystem of AGORA2 Bacteroides acidifaciens ERR2221208, a genome-scale metabolic model of Bacteroides acidifaciens ERR2221208, version 2.01: 18 reactions and 4 genes.

1. Hydrolysis of L-alanyl-L-aspartate, EC 3.4.11.23
   L-alanyl-L-aspartate + H2O <=> L-alanine + L-aspartate  (cytosol)
   Genes: (ERR2221208.contigs.RAST.CDS.1637 or ERR2221208.contigs.RAST.CDS.3425) or (ERR2221208.contigs.RAST.CDS.900 or ERR2221208.contigs.RAST.CDS.1780)

2. Hydrolysis of L-alanyl-L-glutamine, EC 3.4.11.23
   L-alanyl-L-glutamine + H2O <=> L-alanine + L-glutamine  (cytosol)
   Genes: (ERR2221208.contigs.RAST.CDS.1637 or ERR2221208.contigs.RAST.CDS.3425) or (ERR2221208.contigs.RAST.CDS.1780 or ERR2221208.contigs.RAST.CDS.900)

3. Hydrolysis of L-alanyl-L-glutamate, EC 3.4.11.23
   L-alanyl-L-glutamate + H2O <=> L-alanine + L-glutamate  (cytosol)
   Genes: (ERR2221208.contigs.RAST.CDS.3425 or ERR2221208.contigs.RAST.CDS.1637) or (ERR2221208.contigs.RAST.CDS.1780 or ERR2221208.contigs.RAST.CDS.900)

4. Hydrolysis of L-alanylglycine, EC 3.4.11.23
   L-alanylglycine + H2O <=> L-alanine + Glycine  (cytosol)
   Genes: (ERR2221208.contigs.RAST.CDS.3425 or ERR2221208.contigs.RAST.CDS.1637) or (ERR2221208.contigs.RAST.CDS.1780 or ERR2221208.contigs.RAST.CDS.900)

5. Hydrolysis of L-alanyl-L-histidine, EC 3.4.11.23
   L-alanyl-L-histidine + H2O <=> L-alanine + L-histidine  (cytosol)
   Genes: (ERR2221208.contigs.RAST.CDS.3425 or ERR2221208.contigs.RAST.CDS.1637) or (ERR2221208.contigs.RAST.CDS.1780 or ERR2221208.contigs.RAST.CDS.900)

6. Hydrolysis of L-alanyl-L-leucine, EC 3.4.11.23
   L-alanyl-L-leucine + H2O <=> L-alanine + L-leucine  (cytosol)
   Genes: (ERR2221208.contigs.RAST.CDS.1637 or ERR2221208.contigs.RAST.CDS.3425) or (ERR2221208.contigs.RAST.CDS.1780 or ERR2221208.contigs.RAST.CDS.900)

7. Hydrolysis of L-alanyl-L-threonine, EC 3.4.11.23
   L-alanyl-L-threonine + H2O <=> L-alanine + L-threonine  (cytosol)
   Genes: (ERR2221208.contigs.RAST.CDS.3425 or ERR2221208.contigs.RAST.CDS.1637) or (ERR2221208.contigs.RAST.CDS.1780 or ERR2221208.contigs.RAST.CDS.900)

8. Hydrolysis of L-methionyl-L-alanine, EC 3.4.11.23
   H2O + L-methionyl-L-alanine <=> L-alanine + L-methionine  (cytosol)
   Genes: (ERR2221208.contigs.RAST.CDS.3425 or ERR2221208.contigs.RAST.CDS.1637) or (ERR2221208.contigs.RAST.CDS.1780 or ERR2221208.contigs.RAST.CDS.900)

9. Hydrolysis of Glycyl-L-methionine, EC 3.4.11.23
   Glycyl-L-methionine + H2O <=> Glycine + L-methionine  (cytosol)
   Genes: (ERR2221208.contigs.RAST.CDS.1637 or ERR2221208.contigs.RAST.CDS.3425) or (ERR2221208.contigs.RAST.CDS.900 or ERR2221208.contigs.RAST.CDS.1780)

10. Hydrolysis of Glycyl-L-asparagine, EC 3.4.11.23
   Glycyl-L-asparagine + H2O <=> L-asparagine + Glycine  (cytosol)
   Genes: (ERR2221208.contigs.RAST.CDS.1637 or ERR2221208.contigs.RAST.CDS.3425) or (ERR2221208.contigs.RAST.CDS.900 or ERR2221208.contigs.RAST.CDS.1780)

11. Hydrolysis of Glycyl-L-aspartate, EC 3.4.11.23
   Glycyl-L-aspartate + H2O <=> L-aspartate + Glycine  (cytosol)
   Genes: (ERR2221208.contigs.RAST.CDS.3425 or ERR2221208.contigs.RAST.CDS.1637) or (ERR2221208.contigs.RAST.CDS.1780 or ERR2221208.contigs.RAST.CDS.900)

12. Hydrolysis of Glycyl-L-glutamine, EC 3.4.11.23
   Glycyl-L-glutamine + H2O <=> L-glutamine + Glycine  (cytosol)
   Genes: (ERR2221208.contigs.RAST.CDS.1637 or ERR2221208.contigs.RAST.CDS.3425) or (ERR2221208.contigs.RAST.CDS.1780 or ERR2221208.contigs.RAST.CDS.900)

13. Hydrolysis of Glycyl-L-glutamate, EC 3.4.11.23
   Glycyl-L-glutamate + H2O <=> L-glutamate + Glycine  (cytosol)
   Genes: (ERR2221208.contigs.RAST.CDS.1637 or ERR2221208.contigs.RAST.CDS.3425) or (ERR2221208.contigs.RAST.CDS.900 or ERR2221208.contigs.RAST.CDS.1780)

14. Hydrolysis of Glycylleucine, EC 3.4.11.2
   Glycylleucine + H2O <=> Glycine + L-leucine  (cytosol)
   Genes: (ERR2221208.contigs.RAST.CDS.3425 or ERR2221208.contigs.RAST.CDS.1637) or (ERR2221208.contigs.RAST.CDS.900 or ERR2221208.contigs.RAST.CDS.1780)

15. Hydrolysis of Glycylphenylalanine, EC 3.4.11.2
   Glycylphenylalanine + H2O <=> Glycine + L-phenylalanine  (cytosol)
   Genes: (ERR2221208.contigs.RAST.CDS.1637 or ERR2221208.contigs.RAST.CDS.3425) or (ERR2221208.contigs.RAST.CDS.900 or ERR2221208.contigs.RAST.CDS.1780)

16. Hydrolysis of Prolylglycine, EC 3.4.13.18
   Glycylproline + H2O <=> Glycine + L-proline  (cytosol)
   Genes: (ERR2221208.contigs.RAST.CDS.1637 or ERR2221208.contigs.RAST.CDS.3425) or (ERR2221208.contigs.RAST.CDS.1780 or ERR2221208.contigs.RAST.CDS.900)

17. Hydrolysis of Glycyl-L-tyrosine, EC 3.4.11.23
   Glycyl-L-tyrosine + H2O <=> Glycine + L-tyrosine  (cytosol)
   Genes: (ERR2221208.contigs.RAST.CDS.3425 or ERR2221208.contigs.RAST.CDS.1637) or (ERR2221208.contigs.RAST.CDS.1780 or ERR2221208.contigs.RAST.CDS.900)

18. Gly-Cys aminopeptidase
   Gly-Cys + H2O => L-cysteine + Glycine  (cytosol)
   Genes: (ERR2221208.contigs.RAST.CDS.3425 or ERR2221208.contigs.RAST.CDS.1637) or (ERR2221208.contigs.RAST.CDS.1780 or ERR2221208.contigs.RAST.CDS.900)

Genes: ERR2221208.contigs.RAST.CDS.1637, ERR2221208.contigs.RAST.CDS.3425, ERR2221208.contigs.RAST.CDS.900, ERR2221208.contigs.RAST.CDS.1780

Subsystem: Peptide metabolism